One subsystem of EMBL GEMs Carnobacterium alterfunditum DSM 5972 pf4, a genome-scale metabolic model of Carnobacterium alterfunditum DSM 5972 pf4: 3 reactions and 2 genes.
The model file names no subsystems; reactions are grouped by the subsystem or pathway that their identifiers have in BiGG, VMH, KEGG or MetaCyc, so a group may be only a fragment of its pathway.

1. Glycine hydroxymethyltransferase, reversible, EC 2.1.2.1
   L-Serine + 5,6,7,8-Tetrahydrofolate <-> Glycine + H2O + 5,10-Methylenetetrahydrofolate  (cytosol)
   Genes: WP_034548886.1

2. Glycine C-acetyltransferase, EC 2.3.1.37
   Acetyl-CoA + Glycine <-> L-2-Amino-3-oxobutanoate + CoA  (cytosol)

3. D-serine deaminase, EC 4.3.1.18
   D-Serine -> Ammonium + Pyruvate  (cytosol)
   Genes: WP_034546492.1

Subsystem: Glycine and Serine Metabolism